WDR6: predicted functional interactions
Reactome functional interaction network. Organism: Homo sapiens.

WDR6 has a predicted functional interaction (classifier score) with FTSJ1 (0.92).